2489010.4 (emmamglass/ProbioticsAndWomensHealth): Biosynthesis of unsaturated fatty acids
Organism: Klebsiella africana
3 reactions and 21 genes.
The model file names no subsystems; reactions are grouped by the subsystem or pathway that their identifiers have in BiGG, VMH, KEGG or MetaCyc, so a group may be only a fragment of its pathway.
The model names genes by KEGG entries, such as kqv:B8P98_17785. These are probably homologs, not this organism's own genes.

1. rxn07573, EC 1.1.1.-
   3-Oxostearoyl-CoA + NADPH + H+ ⇌ 3-Hydroxystearoyl-CoA + NADP  (cytosol)
   Genes: kqv:B8P98_17785 or agv:OJF2_70870 or mgo:AFA91_02120 or pib:BBD41_15300 or kba:A0U89_04040 or pbj:VN24_08795 or kqv:B8P98_09815 or nob:CW736_11850 or kqv:B8P98_09820 or lpak:GDS87_19780 or eoh:ECO103_5003 or kzo:NCTC404_02701 or kpm:KPHS_26350 or sgn:SGRA_2894 or boh:AKI39_12260 or kpe:KPK_3956 or talb:FTW19_20795 or hyz:AXW84_22635 or mphl:MPHLCCUG_04234

2. rxn07725, EC 4.2.1.-
   (6Z,9Z,12Z,15Z,18Z,21Z)-3-Hydroxytetracosahexa-6,9,12,15,18,21- enoyl-CoA ⇌ (2E,6Z,9Z,12Z,15Z,18Z,21Z)-Tetracosahepta-2,6,9,12,15,18,21-enoyl- CoA + H2O  (cytosol)
   Genes: kpu:KP1_3973 or kqv:B8P98_26540

3. rxn07741, EC 4.2.1.-
   (6Z,9Z,12Z,15Z,18Z)-3-Hydroxytetracosapenta-6,9,12,15,18-enoyl-CoA ⇌ (2E,6Z,9Z,12Z,15Z,18Z)-Tetracosahexa-2,6,9,12,15,18-enoyl-CoA + H2O  (cytosol)
   Genes: kpu:KP1_3973 or kqv:B8P98_26540

Genes: kqv:B8P98_17785, agv:OJF2_70870, mgo:AFA91_02120, pib:BBD41_15300, kba:A0U89_04040, pbj:VN24_08795, kqv:B8P98_09815, nob:CW736_11850, kqv:B8P98_09820, lpak:GDS87_19780, eoh:ECO103_5003, kzo:NCTC404_02701, kpm:KPHS_26350, sgn:SGRA_2894, boh:AKI39_12260, kpe:KPK_3956, talb:FTW19_20795, hyz:AXW84_22635, mphl:MPHLCCUG_04234, kpu:KP1_3973, kqv:B8P98_26540